Shewanella vesiculosa M7
========================

Carbohydrate-active enzymes of this genome, by CAZy family (locus or protein name [GenBank protein]).
Taxonomy ID: 518738
Lineage: cellular organisms; Bacteria; Pseudomonadati; Pseudomonadota; Gammaproteobacteria; Alteromonadales; Shewanellaceae; Shewanella
Glycoside Hydrolases (GH) in 33 proteins; GlycosylTransferases (GT) in 31 proteins; Carbohydrate Esterases (CE) in 2 proteins; Carbohydrate-Binding Modules (CBM) in 12 proteins

GH1 (1): KDH10_001556 [UJL44124.1]
GH3 (2): KDH10_000559 (NagZ) [UJL43287.1]; KDH10_001565 [UJL44592.1]
GH13 (5): KDH10_001152 [UJL44564.1]; KDH10_000761 [UJL43461.1]; KDH10_000764 [UJL43464.1]; KDH10_000079 [UJL42910.1]; KDH10_000760 [UJL43460.1]
GH15 (1): KDH10_000754 [UJL43455.1]
GH18+CBM5+CBM5 (1): KDH10_002566 [UJL41583.1]
GH20 (1): KDH10_000044 [UJL42881.1]
GH23 (2): KDH10_000423 [UJL43181.1]; KDH10_003241 [UJL44684.1]
GH23+CBM50+CBM50 (1): KDH10_000944 [UJL44555.1]
GH23+CBM50+CBM50+CBM50 (1): KDH10_001210 [UJL43841.1]
GH24 (1): KDH10_001262 (fragment) [UJL43890.1]
GH32+CBM38+GH32 (1): KDH10_001156 [UJL43795.1]
GH36 (1): KDH10_003098 [UJL42009.1]
GH42 (1): KDH10_003099 [UJL42010.1]
GH73 (1): KDH10_001730 (FlgJ) [UJL44258.1]
GH77 (1): KDH10_001134 (MalQ) [UJL43782.1]
GH103 (2): KDH10_003905 (MltB) [UJL42665.1]; KDH10_001217 [UJL43847.1]
GH186 (2): KDH10_003269 [UJL42153.1]; KDH10_001571 [UJL44137.1]
GHnc (4): KDH10_001897 [UJL44397.1]; KDH10_000984 [UJL43653.1]; KDH10_003904 [UJL42664.1]; KDH10_000697 (MltG) [UJL43408.1]
GT1 (3): KDH10_002538 [UJL41558.1]; KDH10_000097 [UJL42927.1]; KDH10_000098 [UJL42928.1]
GT2 (9): KDH10_001488 (fragment) [UJL44067.1]; KDH10_003270 (MdoH) [UJL44686.1]; KDH10_001570 (MdoH) [UJL44593.1]; KDH10_001493 [UJL44072.1]; KDH10_001491 (fragment) [UJL44070.1]; KDH10_001486 [UJL44065.1]; KDH10_001487 [UJL44066.1]; KDH10_001492 [UJL44071.1]; KDH10_002686 [UJL41677.1]
GT4 (2): KDH10_000096 [UJL42926.1]; KDH10_003183 [UJL42079.1]
GT5 (1): KDH10_001129 [UJL43778.1]
GT9 (2): KDH10_003182 [UJL42078.1]; KDH10_003188 [UJL42084.1]
GT19 (1): KDH10_001635 (LpxB) [UJL44182.1]
GT25 (2): KDH10_003185 [UJL42081.1]; KDH10_003189 [UJL42085.1]
GT28 (1): KDH10_003345 (MurG) [UJL42213.1]
GT30 (1): KDH10_003180 (WaaA) [UJL42077.1]
GT35 (1): KDH10_001131 [UJL43780.1]
GT51 (3): KDH10_002658 [UJL41651.1]; KDH10_003577 (MtgA) [UJL42402.1]; KDH10_003801 (MrcB) [UJL42588.1]
GT81 (1): KDH10_000078 [UJL42909.1]
GT104 (1): KDH10_000877 (EarP) [UJL43560.1]
GT119 (2): KDH10_003344 (FtsW) [UJL42212.1]; KDH10_003906 (RodA) [UJL42666.1]
GTnc (1): KDH10_001767 (PseG) [UJL44287.1]
CE9 (1): KDH10_000047 (NagA) [UJL42884.1]
CE11 (1): KDH10_003350 (LpxC) [UJL42218.1]
CBM41+CBM48+GH13 (1): KDH10_001887 (PulA) [UJL44388.1]
CBM48+GH13 (2): KDH10_001133 (GlgB) [UJL44561.1]; KDH10_001132 (GlgX) [UJL43781.1]
CBM50 (3): KDH10_003752 [UJL42547.1]; KDH10_001917 [UJL44410.1]; KDH10_003026 [UJL41952.1]
CBM57+GH16 (1): KDH10_003494 [UJL42331.1]